# RNA processing > pre-mRNA splicing > U6-associated LSm accessory ribonucleoprotein complex > component LSm4

Organism: Beta vulgaris
Source: MapMan bin assignment (PLAZA 5.0)

Genes assigned to this bin (1):
- EL10Ac7g17474

Identifier: 16.2.3.4
Parent bin: RNA processing > pre-mRNA splicing > U6-associated LSm accessory ribonucleoprotein complex
